Serine Biosynthesis and Metabolism (SMP0325778, PW331466)

Organism: Megamonas funiformis YIT 11815
Category: Metabolite Pathway / Metabolic
Propagated by homology from SMP0000829

Description
Serine biosynthesis is a major metabolic pathway in E. coli. Its end product, serine, is not only used in protein synthesis, but also as a precursor for the biosynthesis of glycine, cysteine, tryptophan, and phospholipids. In addition, it directly or indirectly serves as a source of one-carbon units for the biosynthesis of various compounds. The biosynthesis of serine starts with 3-phosphoglyceric acid being metabolized by a NAD driven D-3-phosphoglycerate dehydrogenase / α-ketoglutarate reductase resulting in the release of a NADH, a hydrogen ion and a phosphohydroxypyruvic acid. The latter compound then interacts with an L-glutamic acid through a 3-phosphoserine aminotransferase / phosphohydroxythreonine aminotransferase resulting in oxoglutaric acid and DL-D-phosphoserine. The DL-D-phosphoserine can also be imported into the cytoplasm through a phosphonate ABC transporter. The DL-D-phosphoserine is dephosphorylated by interacting with a water molecule through a phosphoserine phosphatase resulting in the release of a phosphate and an L-serine L-serine is then metabolized by being dehydrated through either a L-serine dehydratase 2 or a L-serine dehydratase 1 resulting in the release of a water molecule, a hydrogen ion and a 2-aminoacrylic acid. The latter compound is an isomer of a 2-iminopropanoate which reacts spontaneously with a water molecule and a hydrogen ion resulting in the release of Ammonium and pyruvic acid. Pyruvic acid then interacts with a coenzyme A through a NAD driven pyruvate dehydrogenase complex resulting in the release of a NADH, a carbon dioxide and an acetyl-CoA.

Reactions among these elements
1. 2-Aminoacrylic acid => 2-iminopropanoate
2. 2-iminopropanoate + Water + Hydrogen Ion => Ammonium + Pyruvic acid
3. NAD + Coenzyme A + Pyruvic acid => Acetyl-CoA + Carbon dioxide + NADH
4. Phosphohydroxypyruvic acid + L-Glutamic acid => Oxoglutaric acid + DL-O-Phosphoserine; catalysed by phosphoserine transaminase

Proteins
Uncharacterized protein; Pyruvate dehydrogenase

Genes in the diagram
HMPREF9454_01383, HMPREF9454_02126

Compounds and other labels in the diagram
2-Aminoacrylic acid; 2-iminopropanoate; 3-Phosphoglyceric acid; 4Fe-4S; Acetyl-CoA; Adenosine diphosphate; Adenosine triphosphate; Ammonium; Carbon dioxide; Coenzyme A; DL-O-Phosphoserine; Hydrogen Ion; L-Glutamic acid; L-Serine; NAD; NADH; Oxoglutaric acid; Phosphate; Phosphohydroxypyruvic acid; Pyruvic acid; Water